3-deoxy-D-manno-octulosonate biosynthesis in Hoylesella buccalis ATCC 35310

Class: Carbohydrate biosynthesis. Proteins placed by automatic annotation (unreviewed entries).

Sub-pathway: 3-deoxy-D-manno-octulosonate from D-ribulose 5-phosphate
Step 2 of 3: 3-deoxy-8-phosphooctulonate synthase (EC 2.5.1.55). Genes: kdsA (HMPREF0650_0237, D1W3M3)
  D-arabinose 5-phosphate + phosphoenolpyruvate + H2O = 3-deoxy-alpha-D-manno-2-octulosonate-8-phosphate + phosphate [RHEA:14053]
